One subsystem of EMBL GEMs Zobellia galactanivorans DsiJT, a genome-scale metabolic model of Zobellia galactanivorans DsiJT: 6 reactions and 3 genes.
The model file names no subsystems; reactions are grouped by the subsystem or pathway that their identifiers have in BiGG, VMH, KEGG or MetaCyc, so a group may be only a fragment of its pathway.

1. Alpha-glucuronidase, de-branching xylan
   H2O + Xylan (4 backbone units, 1 glcur side chain) <-> D-Glucuronate + Xylotetraose  (cytosol)

2. Exo-xylosidase
   3 H2O + Xylotetraose <-> 4 D-Xylose  (cytosol)
   Genes: WP_013991733.1

3. Exo-xylosidase
   2 H2O + Xylotriose <-> 3 D-Xylose  (cytosol)
   Genes: WP_013991733.1

4. Exo-xylosidase
   H2O + Xylobiose <-> 2 D-Xylose  (cytosol)
   Genes: WP_013991733.1

5. Xylanase (endo-acting) (extracellular)
   H2O + Xylan (12 backbone units, 3 glcur side chain) -> Xylan (4 backbone units, 1 glcur side chain) + Xylan (8 backbone units, 2 glcur side chain)  (extracellular space)
   Genes: WP_013991550.1 or WP_013995280.1

6. Xylanase (endo-acting) (extracellular)
   H2O + Xylan (8 backbone units, 2 glcur side chain) -> 2 Xylan (4 backbone units, 1 glcur side chain)  (extracellular space)
   Genes: WP_013991550.1 or WP_013995280.1

Subsystem: Xylan Metabolism